Naphthalene degradation - Corynebacterium propinquum
KEGG pathway cprp00626
Organism: Corynebacterium propinquum (Prokaryotes > Bacteria > Actinomycetota > Corynebacterium)
Genes are placed on KEGG's reference pathway by orthology. The organism may not use every step.
Class: Metabolism > Xenobiotics biodegradation and metabolism

Reactions
* 1-Hydroxymethylnaphthalene => 1-Naphthaldehyde. 1-Hydroxymethylnaphthalene + NAD+ <=> 1-Naphthaldehyde + NADH + H+ (R06917, EC 1.1.1.1). Catalysed by alcohol dehydrogenase, propanol-preferring: adhP (I6I69_02040).
* (2-Naphthyl)methanol => 2-Naphthaldehyde. (2-Naphthyl)methanol + NAD+ <=> 2-Naphthaldehyde + NADH + H+ (R06927, EC 1.1.1.1). Catalysed by alcohol dehydrogenase, propanol-preferring: adhP.
